Organism: Christiangramia sabulilitoris. Proteins placed by automatic annotation (unreviewed entries).

Member: tRNA (guanine(46)-N(7))-methyltransferase (EC 2.1.1.33). Genes: trmB (FGM01_12495, A0A550I006)
  guanosine(46) in tRNA + S-adenosyl-L-methionine = N(7)-methylguanosine(46) in tRNA + S-adenosyl-L-homocysteine [RHEA:42708]

Pathway: N(7)-methylguanine-tRNA biosynthesis (trna modification) in Christiangramia sabulilitoris.
